Thiamine diphosphate biosynthesis in Thermanaeromonas toyohensis ToBE

Class: Cofactor biosynthesis. Proteins placed by automatic annotation (unreviewed entries).

Sub-pathway: 4-methyl-5-(2-phosphoethyl)-thiazole from 5-(2-hydroxyethyl)-4-methylthiazole
Step 1 of 1: hydroxyethylthiazole kinase (EC 2.7.1.50). Genes: thiM (SAMN00808754_3214, A0A1W1W4L8)
  5-(2-hydroxyethyl)-4-methylthiazole + ATP = 4-methyl-5-(2-phosphooxyethyl)-thiazole + ADP + H(+) [RHEA:24212]

Sub-pathway: thiamine phosphate from 4-amino-2-methyl-5-diphosphomethylpyrimidine and 4-methyl-5-(2-phosphoethyl)-thiazole
Step 1 of 1: thiamine phosphate synthase (EC 2.5.1.3). Genes: thiE (SAMN00808754_0374, A0A1W1VCD8)
  4-methyl-5-(2-phosphooxyethyl)-thiazole + 4-amino-2-methyl-5-(diphosphooxymethyl)pyrimidine + H(+) = thiamine phosphate + diphosphate [RHEA:22328]
  2-[(2R,5Z)-2-carboxy-4-methylthiazol-5(2H)-ylidene]ethyl phosphate + 4-amino-2-methyl-5-(diphosphooxymethyl)pyrimidine + 2 H(+) = thiamine phosphate + CO2 + diphosphate [RHEA:47844]
  2-(2-carboxy-4-methylthiazol-5-yl)ethyl phosphate + 4-amino-2-methyl-5-(diphosphooxymethyl)pyrimidine + 2 H(+) = thiamine phosphate + CO2 + diphosphate [RHEA:47848]
Step 1 of 1: thiamine phosphate synthase (EC 2.5.1.3). Genes: thiE (SAMN00808754_0709, A0A1W1VHB9)
  2-(2-carboxy-4-methylthiazol-5-yl)ethyl phosphate + 4-amino-2-methyl-5-(diphosphooxymethyl)pyrimidine + 2 H(+) = thiamine phosphate + CO2 + diphosphate [RHEA:47848]
  2-[(2R,5Z)-2-carboxy-4-methylthiazol-5(2H)-ylidene]ethyl phosphate + 4-amino-2-methyl-5-(diphosphooxymethyl)pyrimidine + 2 H(+) = thiamine phosphate + CO2 + diphosphate [RHEA:47844]
  4-methyl-5-(2-phosphooxyethyl)-thiazole + 4-amino-2-methyl-5-(diphosphooxymethyl)pyrimidine + H(+) = thiamine phosphate + diphosphate [RHEA:22328]

Sub-pathway: thiamine diphosphate from thiamine phosphate
Step 1 of 1: thiamine-phosphate kinase (EC 2.7.4.16). Genes: thiL (SAMN00808754_2018, A0A1W1VXC9)
  thiamine phosphate + ATP = thiamine diphosphate + ADP [RHEA:15913]

Not placed at a step:
Member: tRNA uracil 4-sulfurtransferase (EC 2.8.1.4). Genes: thiI (SAMN00808754_0424, A0A1W1VDF4)
  [ThiI sulfur-carrier protein]-S-sulfanyl-L-cysteine + a uridine in tRNA + 2 reduced [2Fe-2S]-[ferredoxin] + ATP + H(+) = [ThiI sulfur-carrier protein]-L-cysteine + a 4-thiouridine in tRNA + 2 oxidized [2Fe-2S]-[ferredoxin] + AMP + diphosphate [RHEA:24176]
  [ThiS sulfur-carrier protein]-C-terminal Gly-Gly-AMP + S-sulfanyl-L-cysteinyl-[cysteine desulfurase] + AH2 = [ThiS sulfur-carrier protein]-C-terminal-Gly-aminoethanethioate + L-cysteinyl-[cysteine desulfurase] + A + AMP + 2 H(+) [RHEA:43340]
Member: phosphomethylpyrimidine synthase (EC 4.1.99.17). Genes: thiC (SAMN00808754_0390, A0A1W1VCE4)
  5-amino-1-(5-phospho-beta-D-ribosyl)imidazole + S-adenosyl-L-methionine = 4-amino-2-methyl-5-(phosphooxymethyl)pyrimidine + CO + 5'-deoxyadenosine + formate + L-methionine + 3 H(+) [RHEA:24840]
Member: thiazole synthase (EC 2.8.1.10). Genes: thiG (SAMN00808754_0711, A0A1W1VHN7)
  [ThiS sulfur-carrier protein]-C-terminal-Gly-aminoethanethioate + 2-iminoacetate + 1-deoxy-D-xylulose 5-phosphate = [ThiS sulfur-carrier protein]-C-terminal Gly-Gly + 2-[(2R,5Z)-2-carboxy-4-methylthiazol-5(2H)-ylidene]ethyl phosphate + 2 H2O + H(+) [RHEA:26297]
